Organism: Fibroporia radiculosa. Proteins placed by automatic annotation (unreviewed entries).

Member: molybdopterin molybdotransferase (EC 2.10.1.1); molybdopterin adenylyltransferase (EC 2.7.7.75). Genes: FIBRA_03813 (J4HW70)
  adenylyl-molybdopterin + molybdate = Mo-molybdopterin + AMP + H(+) [RHEA:35047]
  molybdopterin + ATP + H(+) = adenylyl-molybdopterin + diphosphate [RHEA:31331]
Member: GTP 3',8-cyclase (EC 4.1.99.22). Genes: FIBRA_05901 (J4GRU1)
  GTP + AH2 + S-adenosyl-L-methionine = (8S)-3',8-cyclo-7,8-dihydroguanosine 5'-triphosphate + 5'-deoxyadenosine + L-methionine + A + H(+) [RHEA:49576]
Other members. Genes: FIBRA_05902 (J4IAZ2)

Pathway: molybdopterin biosynthesis (cofactor biosynthesis) in Fibroporia radiculosa.
